# Aeromonas dhakensis 202108B1

Carbohydrate-active enzymes of this genome, by CAZy family (locus or protein name [GenBank protein]).
Taxonomy ID: 196024
Lineage: cellular organisms; Bacteria; Pseudomonadati; Pseudomonadota; Gammaproteobacteria; Aeromonadales; Aeromonadaceae; Aeromonas
Glycoside Hydrolases (GH) in 45 proteins; GlycosylTransferases (GT) in 42 proteins; Carbohydrate Esterases (CE) in 4 proteins; Auxiliary Activitys (AA) in 1 proteins; Carbohydrate-Binding Modules (CBM) in 20 proteins

GH1
  RDV79_02555 [WPS57545.1]
GH2
  RDV79_15735 (EbgA) [WPS55690.1]
  RDV79_13630 [WPS55304.1]
GH3
  RDV79_00590 [WPS57175.1]
GH4
  RDV79_15285 [WPS55614.1]
GH9
  RDV79_21240 [WPS56698.1]
GH13
  RDV79_12230 (TreC) [WPS55050.1]
  RDV79_17210 [WPS55967.1]
  RDV79_08205 [WPS58597.1]
  RDV79_08655 [WPS58684.1]
  RDV79_20875 [WPS56636.1]
GH16
  RDV79_20675 (fragment) [WPS56597.1]
GH18+CBM5+CBM5
  RDV79_09970 [WPS58932.1]
GH19+CBM5
  RDV79_03960 [WPS57803.1]
GH20
  RDV79_21230 [WPS56696.1]
  RDV79_07115 [WPS58388.1]
GH23
  RDV79_16540 [WPS55840.1]
  RDV79_08210 [WPS59198.1]
  RDV79_12060 (MltC) [WPS55022.1]
  RDV79_10065 [WPS58951.1]
  RDV79_06955 [WPS58361.1]
  RDV79_05855 (MltF) [WPS58152.1]
  RDV79_04470 [WPS57893.1]
GH23+CBM50+CBM50+CBM50
  RDV79_06925 [WPS58355.1]
GH32
  RDV79_21905 [WPS56823.1]
GH36
  RDV79_04885 [WPS57973.1]
GH63
  RDV79_21150 (YgjK) [WPS56680.1]
GH73
  RDV79_22745 (FlgJ) [WPS56983.1]
GH77
  RDV79_11165 (MalQ) [WPS59155.1]
GH84
  RDV79_07400 [WPS58444.1]
GH102
  RDV79_03865 (MltA) [WPS57785.1]
GH103
  RDV79_20425 (MltB) [WPS56549.1]
  RDV79_07045 (MltB) [WPS58376.1]
  RDV79_02770 [WPS57580.1]
GH104
  RDV79_05120 [WPS58016.1]
GHnc
  RDV79_17820 [WPS56084.1]
  RDV79_18250 [WPS59249.1]
  RDV79_03340 (MltG) [WPS57689.1]
GT1
  RDV79_20320 [WPS56528.1]
  RDV79_10405 [WPS59017.1]
GT2
  RDV79_15555 [WPS55662.1]
  RDV79_22485 [WPS56932.1]
  RDV79_13980 [WPS55372.1]
  RDV79_02465 [WPS57528.1]
  RDV79_19775 [WPS56426.1]
  RDV79_08640 [WPS58681.1]
  RDV79_09900 (ArnC) [WPS58918.1]
  RDV79_13960 [WPS55368.1]
GT4
  RDV79_22460 [WPS56927.1]
  RDV79_22455 [WPS56926.1]
  RDV79_02455 [WPS57526.1]
  RDV79_02470 [WPS57529.1]
  RDV79_02545 [WPS57543.1]
  RDV79_13970 [WPS55370.1]
  RDV79_02520 [WPS57538.1]
  RDV79_02540 [WPS57542.1]
GT4+CE4
  RDV79_14455 [WPS55464.1]
GT5
  RDV79_12135 (GlgA) [WPS55037.1]
GT8
  RDV79_13975 [WPS55371.1]
GT9
  RDV79_15550 [WPS55661.1]
  RDV79_14665 [WPS55501.1]
  RDV79_14435 [WPS55460.1]
  RDV79_15560 (WaaF) [WPS55663.1]
GT19
  RDV79_08775 (LpxB) [WPS58707.1]
GT25
  RDV79_14445 [WPS55462.1]
GT28
  RDV79_12535 (MurG) [WPS55106.1]
GT30
  RDV79_15565 (WaaA) [WPS55664.1]
GT35
  RDV79_04295 [WPS57860.1]
GT51
  RDV79_20730 [WPS56608.1]
  RDV79_06215 (PbpC) [WPS58220.1]
  RDV79_02740 (MtgA) [WPS59161.1]
  RDV79_10715 (MrcB) [WPS59068.1]
GT83
  RDV79_09915 (ArnT) [WPS58921.1]
GT104
  RDV79_20570 (EarP) [WPS56576.1]
GT119
  RDV79_12540 (FtsW) [WPS55107.1]
  RDV79_20430 (RodA) [WPS56550.1]
GT121
  RDV79_02535 [WPS57541.1]
  RDV79_14450 [WPS55463.1]
GTnc
  RDV79_08650 [WPS58683.1]
  RDV79_14020 (PseG) [WPS55380.1]
CE9
  RDV79_07130 (NagA) [WPS58391.1]
  RDV79_18880 (NagA) [WPS56273.1]
CE11
  RDV79_12510 (LpxC) [WPS55101.1]
AA10+CBM73
  RDV79_17800 (GbpA) [WPS56080.1]
CBM5+GH19+CBM73
  RDV79_09960 [WPS58930.1]
CBM13
  RDV79_14725 [WPS55513.1]
CBM34+GH13
  RDV79_13870 (MalZ) [WPS55350.1]
CBM41+CBM48+GH13
  RDV79_17895 (PulA) [WPS56098.1]
CBM48+GH13
  RDV79_04120 (GlgX) [WPS57827.1]
  RDV79_11155 (GlgX) [WPS59153.1]
  RDV79_11160 (GlgB) [WPS59154.1]
CBM50
  RDV79_05265 [WPS58043.1]
  RDV79_16005 [WPS55742.1]
  RDV79_10235 [WPS58983.1]
CBM50+CBM50
  RDV79_18995 [WPS56296.1]
CBM73+GH18+CBM5
  RDV79_19580 [WPS59267.1]
CBMnc
  RDV79_18100 [WPS56137.1]